Organism: Lolium perenne
Source: MapMan bin assignment (PLAZA 5.0)

ABC1 family (62):
V3.Lp_chr1_0G1206, V3.Lp_chr1_0G15286, V3.Lp_chr1_0G15288, V3.Lp_chr1_0G16506, V3.Lp_chr1_0G5240, V3.Lp_chr1_0G690, V3.Lp_chr1_0G8580, V3.Lp_chr2_0G1296, V3.Lp_chr2_0G1300, V3.Lp_chr2_0G15416, V3.Lp_chr2_0G1764, V3.Lp_chr2_0G1782, V3.Lp_chr2_0G20132, V3.Lp_chr2_0G20142, V3.Lp_chr2_0G20146, V3.Lp_chr2_0G21068, V3.Lp_chr2_0G21334, V3.Lp_chr2_0G21862, V3.Lp_chr2_0G22560, V3.Lp_chr2_0G750, V3.Lp_chr2_0G8952, V3.Lp_chr3_0G10964, V3.Lp_chr3_0G11288, V3.Lp_chr3_0G11292, V3.Lp_chr3_0G11808,
V3.Lp_chr3_0G15230, V3.Lp_chr3_0G15232, V3.Lp_chr3_0G15244, V3.Lp_chr3_0G15258, V3.Lp_chr3_0G15266, V3.Lp_chr3_0G16416, V3.Lp_chr3_0G1812, V3.Lp_chr3_0G1826, V3.Lp_chr3_0G1830, V3.Lp_chr3_0G1838, V3.Lp_chr3_0G1846, V3.Lp_chr3_0G20060, V3.Lp_chr3_0G20744, V3.Lp_chr3_0G21962, V3.Lp_chr3_0G22310, V3.Lp_chr3_0G25496, V3.Lp_chr3_0G25958, V3.Lp_chr3_0G7160, V3.Lp_chr4_0G19284, V3.Lp_chr4_0G21132, V3.Lp_chr4_0G25134, V3.Lp_chr4_0G26740, V3.Lp_chr4_0G5252, V3.Lp_chr5_0G13806, V3.Lp_chr6_0G13894,
V3.Lp_chr6_0G4848, V3.Lp_chr6_0G5868, V3.Lp_chr6_0G8330, V3.Lp_chr7_0.1G1080, V3.Lp_chr7_0.1G1088, V3.Lp_chr7_0.1G1576, V3.Lp_chr7_0.1G2454, V3.Lp_chr7_0.1G2508, V3.Lp_chr7_0.1G4772, V3.Lp_chr7_0.1G6648, V3.Lp_chr7_0.1G6650, V3.Lp_chr7_0.1G9396

ABC2 family (52):
V3.Lp_chr5_0G9574, V3.Lp_chr1_0G5652, V3.Lp_chr3_0G12970, V3.Lp_chr4_0G28518, V3.Lp_chr1_0G7262, V3.Lp_chr7_0.1G4274, V3.Lp_chr3_0G5702, V3.Lp_chr6_0G6774, V3.Lp_chr6_0G9060, V3.Lp_chr5_0G14856, V3.Lp_chr6_0G4730, V3.Lp_chr1_0G12640, V3.Lp_chr1_0G17004, V3.Lp_scaffold_9339G4, V3.Lp_chr7_0.1G9480, V3.Lp_chr1_0G13930, V3.Lp_chr6_0G19332, V3.Lp_chr7_0.1G5918, V3.Lp_chr7_0.1G12592, V3.Lp_chr6_0G6510, V3.Lp_chr7_0.1G5916, V3.Lp_chr7_0.1G6926, V3.Lp_chr7_0.1G8616, V3.Lp_chr7_0.1G10184, V3.Lp_chr2_0G13764,
V3.Lp_chr7_0.1G10234, V3.Lp_chr1_0G18772, V3.Lp_chr4_0G19372, V3.Lp_chr1_0G1480, V3.Lp_chr5_0G3664, V3.Lp_chr3_0G10304, V3.Lp_chr7_0.1G5914, V3.Lp_chr5_0G9560, V3.Lp_chr6_0G6684, V3.Lp_chr3_0G1598, V3.Lp_chr5_0G11424, V3.Lp_chr4_0G28210, V3.Lp_chr3_0G16442, V3.Lp_chr2_0G2888, V3.Lp_chr5_0G11654, V3.Lp_chr7_0.1G9182, V3.Lp_chr7_0.1G6102, V3.Lp_chr5_0G9568, V3.Lp_chr4_0G11792, V3.Lp_chr1_0G13934, V3.Lp_chr5_0G18546, V3.Lp_chr3_0G12986, V3.Lp_chr2_0G18224, V3.Lp_chr5_0G17390, V3.Lp_chr4_0G13496,
V3.Lp_chr4_0G26114, V3.Lp_chr3_0G18288

MapMan bin: Solute transport > primary active transport > ABC superfamily
Identifier: 24.1.3
Parent bin: Solute transport > primary active transport
Child terms with annotated genes: Solute transport > primary active transport > ABC superfamily > ABC1 family (62); Solute transport > primary active transport > ABC superfamily > ABC2 family (52)
